# Protein homeostasis > ubiquitin-proteasome system > ubiquitin-fold protein conjugation > Cullin-based ubiquitylation complexes > CUL3-BTB E3 ubiquitin ligase complexes > BTB/POZ substrate adaptor activities > substrate adaptor (AHT)

Organism: Triticum turgidum
Source: MapMan bin assignment (PLAZA 5.0)

Genes assigned to this bin (8):
TRITD4Av1G151870 TRITD4Bv1G048470 TRITD5Bv1G145120 TRITD6Av1G008610 TRITD6Bv1G013720 TRITD7Av1G086890 TRITD7Bv1G061240 TRITD7Bv1G130220

Identifier: 19.2.2.8.2.2.7
Parent bin: Protein homeostasis > ubiquitin-proteasome system > ubiquitin-fold protein conjugation > Cullin-based ubiquitylation complexes > CUL3-BTB E3 ubiquitin ligase complexes > BTB/POZ substrate adaptor activities
